A KEGG organism pathway
Organism: Pseudomonas tremae (Prokaryotes > Bacteria > other Gammaproteobacteria > Pseudomonas)
Projected from a reference pathway through KEGG orthologs, so not all of it need apply to this organism.
Only part of this genome's gene assignments is listed here.

Reactions
  Succinate + Quinone => Fumarate + Hydroquinone. Quinone + Succinate <=> Hydroquinone + Fumarate (R02164, EC 1.3.5.1). Catalysed by succinate dehydrogenase cytochrome b subunit: sdhC (I9H09_15620); succinate dehydrogenase membrane anchor subunit: sdhD (I9H09_15615).
  Ubiquinone + NADH + H+ => Ubiquinol + NAD+. Ubiquinone + NADH + H+ + 4 H+ <=> Ubiquinol + NAD+ + 4 H+ (R11945, EC 7.1.1.2). Catalysed by NADH-quinone oxidoreductase subunit E: nuoE (I9H09_10730); NADH-quinone oxidoreductase subunit F: nuoF (I9H09_10725); NADH-quinone oxidoreductase subunit G: nuoG (I9H09_10720); NADH-quinone oxidoreductase subunit H: nuoH (I9H09_10715); NADH-quinone oxidoreductase subunit I: nuoI (I9H09_10710); NADH-quinone oxidoreductase subunit J: nuoJ (I9H09_10705); NADH-quinone oxidoreductase subunit K: nuoK (I9H09_10700); NADH-quinone oxidoreductase subunit L: nuoL (I9H09_10695); NADH-quinone oxidoreductase subunit M: nuoM (I9H09_10690); NADH-quinone oxidoreductase subunit N: nuoN (I9H09_10685); NADH-quinone oxidoreductase subunit C/D: nuoC (I9H09_10735).

Other genes on the map
  ccoN (I9H09_08870): cytochrome c oxidase cbb3-type subunit I [K00404; EC 7.1.1.9]
  ccoO (I9H09_08865): cytochrome c oxidase cbb3-type subunit II [K00405]
  ccoP (I9H09_08855): cytochrome c oxidase cbb3-type subunit III [K00406]
  cydB (I9H09_20395): cytochrome bd ubiquinol oxidase subunit II [K00426; EC 7.1.1.7]
  ppk1 (I9H09_01940): polyphosphate kinase [K00937; EC 2.7.4.1]
  ppa (I9H09_03840): inorganic pyrophosphatase [K01507; EC 3.6.1.1]
  ppa (I9H09_25265): inorganic pyrophosphatase [K01507; EC 3.6.1.1]
  atpB (I9H09_25395): F-type H+-transporting ATPase subunit a [K02108]
  atpE (I9H09_25390): F-type H+-transporting ATPase subunit c [K02110]
  atpA (I9H09_25375): F-type H+/Na+-transporting ATPase subunit alpha [K02111; EC 7.1.2.2, 7.2.2.1]
  atpD (I9H09_25365): F-type H+/Na+-transporting ATPase subunit beta [K02112; EC 7.1.2.2, 7.2.2.1]
  I9H09_25360: F0F1 ATP synthase subunit epsilon [K02114]
  atpG (I9H09_25370): F-type H+-transporting ATPase subunit gamma [K02115]
  cyoE (I9H09_05465): heme o synthase [K02257; EC 2.5.1.141]
  cyoA (I9H09_05445): cytochrome o ubiquinol oxidase subunit II [K02297; EC 7.1.1.3]
  cyoB (I9H09_05450): cytochrome o ubiquinol oxidase subunit I [K02298; EC 7.1.1.3]
  I9H09_05455: cytochrome o ubiquinol oxidase subunit III [K02299]
  cyoD (I9H09_05460): cytochrome o ubiquinol oxidase subunit IV [K02300]
  I9H09_16215: c-type cytochrome [K08738]

This pathway is Oxidative phosphorylation - Pseudomonas tremae.
KEGG pathway ptre00190
Class: Metabolism > Energy metabolism

Modules complete in this genome
  Cytochrome c oxidase, cbb3-type (M00156)
  NADH:quinone oxidoreductase, prokaryotes (M00144)
  Succinate dehydrogenase, prokaryotes (M00149)
  Cytochrome o ubiquinol oxidase (M00417)
  F-type ATPase, prokaryotes and chloroplasts (M00157)
